7,8-dihydroneopterin triphosphate biosynthesis in Enemella evansiae

Class: Cofactor biosynthesis. Proteins placed by automatic annotation (unreviewed entries).

Sub-pathway: 7,8-dihydroneopterin triphosphate from GTP
Step 1 of 1: GTP cyclohydrolase I (EC 3.5.4.16). Genes: folE (CGZ94_05445, A0A255GK04)
  GTP + H2O = 7,8-dihydroneopterin 3'-triphosphate + formate + H(+) [RHEA:17473]
